SLC6A8: predicted functional interactions
Reactome functional interaction network. Organism: Homo sapiens.

- SLC6A8 has a predicted functional interaction (classifier score) with SLC6A14 (0.89), SLC6A6 (0.89).